A KEGG organism pathway
Organism: Bordetella flabilis (Prokaryotes > Bacteria > Betaproteobacteria > Bordetella)
Genes are placed on KEGG's reference pathway by orthology. The organism may not use every step.

Reactions
  2-Amino-3-carboxymuconate semialdehyde => 2-Aminomuconate semialdehyde. 2-Amino-3-carboxymuconate semialdehyde <=> 2-Aminomuconate semialdehyde + CO2 (R04323, EC 4.1.1.45). Catalysed by aminocarboxymuconate-semialdehyde decarboxylase: BAU07_03365, BAU07_04275.
  5-Hydroxy-L-tryptophan => Serotonin. 5-Hydroxy-L-tryptophan <=> Serotonin + CO2 (R02701, EC 4.1.1.28). Catalysed by aromatic-L-amino-acid/L-tryptophan decarboxylase: BAU07_19325.
  L-Tryptophan => Tryptamine. L-Tryptophan <=> Tryptamine + CO2 (R00685, EC 4.1.1.105, 4.1.1.28). Catalysed by aromatic-L-amino-acid/L-tryptophan decarboxylase: BAU07_19325.
  3-Hydroxyanthranilate => Cinnavalininate. 2 3-Hydroxyanthranilate + 4 Oxygen <=> Cinnavalininate + 2 Superoxide + 2 Hydrogen peroxide + 2 H+ (R02670, EC 1.11.1.6). Catalysed by catalase: BAU07_01305, BAU07_10650.
  Indole-3-acetaldehyde => Indole-3-acetate. Indole-3-acetaldehyde + NAD+ + H2O <=> Indole-3-acetate + NADH + H+ (R02678, EC 1.2.1.3). Catalysed by aldehyde dehydrogenase (NAD+): BAU07_00300.
  (Indol-3-yl)acetamide => Indole-3-acetate. (Indol-3-yl)acetamide + H2O <=> Indole-3-acetate + Ammonia (R03096, EC 3.5.1.4, 3.5.1.-). Catalysed by amidase: BAU07_04970, BAU07_20370, BAU07_20490, BAU07_22165; indoleacetamide hydrolase: BAU07_03580, BAU07_22415.
  3-Hydroxykynurenamine => 4,8-Dihydroxyquinoline. 3-Hydroxykynurenamine + Oxygen <=> 4,8-Dihydroxyquinoline + Ammonia + Hydrogen peroxide (R04907, EC 1.4.3.4). Catalysed by monoamine oxidase: BAU07_09140.
  2-Oxoadipate => Glutaryl-CoA. 2-Oxoadipate + CoA + NAD+ <=> Glutaryl-CoA + CO2 + NADH + H+ (R01933, EC 1.2.1.-). Catalysed by dihydrolipoyl dehydrogenase: BAU07_08005, BAU07_15485, BAU07_15530; 2-oxoglutarate dehydrogenase E2 component (dihydrolipoamide succinyltransferase): BAU07_08000.
  Glutaryl-CoA => Crotonoyl-CoA. Glutaryl-CoA + Electron-transferring flavoprotein <=> Crotonoyl-CoA + Reduced electron-transferring flavoprotein + CO2 (R02488, EC 1.3.8.6). Catalysed by glutaryl-CoA dehydrogenase: BAU07_21195.
  Crotonoyl-CoA => (S)-3-Hydroxybutanoyl-CoA. (S)-3-Hydroxybutanoyl-CoA <=> Crotonoyl-CoA + H2O (R03026, EC 4.2.1.17). Catalysed by enoyl-CoA hydratase: BAU07_23880.
  Acetoacetyl-CoA => Acetyl-CoA. 2 Acetyl-CoA <=> CoA + Acetoacetyl-CoA (R00238, EC 2.3.1.9). Catalysed by acetyl-CoA C-acetyltransferase: BAU07_00385, BAU07_02215, BAU07_02360, BAU07_17795.
  5-Hydroxykynurenine => 5-Hydroxykynurenamine. 5-Hydroxykynurenamine + CO2 <=> 5-Hydroxykynurenine (R04909, EC 4.1.1.28). Catalysed by aromatic-L-amino-acid/L-tryptophan decarboxylase: BAU07_19325.
  5-Hydroxykynurenamine => 4,6-Dihydroxyquinoline. 5-Hydroxykynurenamine + H2O + Oxygen <=> 4,6-Dihydroxyquinoline + Ammonia + Hydrogen peroxide + H2O (R04908, EC 1.4.3.4). Catalysed by monoamine oxidase: BAU07_09140.
  Serotonin => 5-Hydroxyindoleacetaldehyde. Serotonin + H2O + Oxygen <=> 5-Hydroxyindoleacetaldehyde + Ammonia + Hydrogen peroxide (R02908, EC 1.4.3.4). Catalysed by monoamine oxidase: BAU07_09140.
  5-Hydroxyindoleacetaldehyde => 5-Hydroxyindoleacetate. 5-Hydroxyindoleacetaldehyde + NAD+ + H2O <=> 5-Hydroxyindoleacetate + H+ + NADH (R04903, EC 1.2.1.3). Catalysed by aldehyde dehydrogenase (NAD+): BAU07_00300.
  Tryptamine => Indole-3-acetaldehyde. Tryptamine + H2O + Oxygen <=> Indole-3-acetaldehyde + Ammonia + Hydrogen peroxide (R02173, EC 1.4.3.4). Catalysed by monoamine oxidase: BAU07_09140.

Name of this pathway: Tryptophan metabolism - Bordetella flabilis
KEGG pathway bfz00380
Class: Metabolism > Amino acid metabolism
